Biotin biosynthesis in Halarchaeum sp. CBA1220

Genome GCF_003721175.2 (Euryarchaeota); 4 of 8 orthologous groups present.

- UbiE, Ubiquinone/menaquinone biosynthesis C-methylase UbiE/MenG (COG2226): EFA46_RS00545 (WP_123075769.1, 236 aa), EFA46_RS02945 (WP_123074914.1, 207 aa), EFA46_RS03970 (WP_123074560.1, 225 aa), EFA46_RS04035 (WP_123074536.1, 215 aa), EFA46_RS05590 (WP_123074241.1, 268 aa), EFA46_RS06030 (WP_123074165.1, 234 aa), EFA46_RS08845 (WP_123076588.1, 206 aa), EFA46_RS09620 (WP_123076316.1, 218 aa), EFA46_RS10570 (WP_123075986.1, 200 aa), EFA46_RS11530 (WP_123077590.1, 185 aa), EFA46_RS14710 (WP_123078790.1, 187 aa)
- CypX, Cytochrome P450 (COG2124; EC 1.14.14.46): EFA46_RS04200 (WP_123074490.1, 448 aa)
- BioA, Adenosylmethionine-8-amino-7-oxononanoate aminotransferase (COG0161; EC 2.6.1.62): EFA46_RS14080 (WP_123078601.1, 440 aa)
- BirA2, Biotin-protein ligase (COG0340; EC 6.3.4.15): EFA46_RS00630 (WP_123075740.1, 314 aa)
Not found in this genome: BioW (COG1424), BioF (COG0156), BioD (COG0132), BioB (COG0502)
